L-leucine biosynthesis in Vibrio proteolyticus NBRC 13287

Class: Amino-acid biosynthesis. Proteins placed by automatic annotation (unreviewed entries).

Sub-pathway: L-leucine from 3-methyl-2-oxobutanoate
Step 1 of 4: 2-isopropylmalate synthase (EC 2.3.3.13). Genes: leuA (VPR01S_21_00050, U3A5E7)
  3-methyl-2-oxobutanoate + acetyl-CoA + H2O = (2S)-2-isopropylmalate + CoA + H(+) [RHEA:21524]
Step 2 of 4: 3-isopropylmalate dehydratase (EC 4.2.1.33). Genes: leuD (VPR01S_21_00020, U3A6H0), leuC (VPR01S_21_00030, U3BQX9)
  (2R,3S)-3-isopropylmalate = (2S)-2-isopropylmalate [RHEA:32287]
Step 3 of 4: 3-isopropylmalate dehydrogenase (EC 1.1.1.85). Genes: leuB (VPR01S_21_00040, U3BGY2)
  (2R,3S)-3-isopropylmalate + NAD(+) = 4-methyl-2-oxopentanoate + CO2 + NADH [RHEA:32271]
Step 4 of 4: branched-chain-amino-acid transaminase (EC 2.6.1.42). Genes: ilvE (VPR01S_22_00290, U3A6S7)
  L-isoleucine + 2-oxoglutarate = (S)-3-methyl-2-oxopentanoate + L-glutamate [RHEA:24801]
  L-leucine + 2-oxoglutarate = 4-methyl-2-oxopentanoate + L-glutamate [RHEA:18321]
  L-valine + 2-oxoglutarate = 3-methyl-2-oxobutanoate + L-glutamate [RHEA:24813]
